MapMan bin: Protein homeostasis > proteolysis > glutamic peptidase activities > glutamic peptidase
Species: Solanum tuberosum
Database: MapMan bin assignment (Mercator4 v7, UniTato)
Identifier: 19.3.4.2
Parent bin: Protein homeostasis > proteolysis > glutamic peptidase activities

Genes assigned to this bin (1):
- Soltu.DM.05G005570
